Organism: Lotus japonicus
Source: MapMan bin assignment (MapMan store resource 543)

Genes assigned to this bin (1):
- lotjagi3g1v0259700

MapMan bin: Chromatin organisation > post-translational histone modification > PRC1 bifunctional histone ubiquitination and methylation reader complex > core components > LHP1 modification reader activity > modification reader (LHP1)
Identifier: 12.3.4.1.3.1
Parent bin: Chromatin organisation > post-translational histone modification > PRC1 bifunctional histone ubiquitination and methylation reader complex > core components > LHP1 modification reader activity
